EIF5A hypusination in Cercospora berteroae

Class: Protein modification. Proteins placed by automatic annotation (unreviewed entries).

Member: deoxyhypusine monooxygenase (EC 1.14.99.29). Genes: LIA1 (CBER1_08688, A0A2S6C6M2)
  [eIF5A protein]-deoxyhypusine + AH2 + O2 = [eIF5A protein]-hypusine + A + H2O [RHEA:14101]
